# Selenocompound metabolism - Azospira oryzae
KEGG pathway dsu00450
Organism: Azospira oryzae (Prokaryotes > Bacteria > Betaproteobacteria > Azospira)
Derived from the reference map by orthology, which does not show that the pathway is active here.
Class: Metabolism > Metabolism of other amino acids

## Reactions
  L-Selenocysteine => L-Alanine + Hydrogen selenide. L-Selenocysteine + Reduced acceptor <=> Hydrogen selenide + L-Alanine + Acceptor (R03599, EC 4.4.1.16). Catalysed by cysteine desulfurase / selenocysteine lyase: Dsui_2111.
  Hydrogen selenide => Selenophosphoric acid. ATP + Hydrogen selenide + H2O <=> AMP + Selenophosphoric acid + Orthophosphate (R03595, EC 2.7.9.3). Catalysed by selenide, water dikinase: Dsui_2309.
  Selenate => Adenylyl selenate. ATP + Selenate <=> Diphosphate + Adenylyl selenate (R04929, EC 2.7.7.4). Catalysed by sulfate adenylyltransferase subunit 1: Dsui_1982; sulfate adenylyltransferase subunit 2: Dsui_1983.
  Se-Methyl-L-selenocysteine => Methaneselenol. Se-Methyl-L-selenocysteine + H2O <=> Pyruvate + Ammonia + Methaneselenol (R09366, EC 4.4.1.1). Catalysed by cystathionine gamma-lyase: Dsui_2042.
  L-Selenocysteine => L-Selenocystathionine. O-Phosphorylhomoserine + L-Selenocysteine <=> L-Selenocystathionine + Orthophosphate (R04944, EC 2.5.1.48). Catalysed by cystathionine gamma-synthase: Dsui_0429.
  L-Selenocystathionine => Selenohomocysteine. L-Selenocystathionine + H2O <=> Selenohomocysteine + Ammonia + Pyruvate (R04941, EC 4.4.1.13). Catalysed by cysteine-S-conjugate beta-lyase: Dsui_3257.
  Selenohomocysteine => L-Selenomethionine. Selenohomocysteine + 5-Methyltetrahydropteroyltri-L-glutamate <=> L-Selenomethionine + Tetrahydropteroyltri-L-glutamate (R09365, EC 2.1.1.13). Catalysed by 5-methyltetrahydrofolate--homocysteine methyltransferase: Dsui_0779.
  L-Selenomethionine => Methaneselenol. L-Selenomethionine + H2O <=> Methaneselenol + Ammonia + 2-Oxobutanoate (R04770, EC 4.4.1.1). Catalysed by cystathionine gamma-lyase: Dsui_2042.
  L-Selenomethionine => Selenomethionyl-tRNA(Met). ATP + L-Selenomethionine + tRNA(Met) <=> AMP + Diphosphate + Selenomethionyl-tRNA(Met) (R04773, EC 6.1.1.10). Catalysed by methionyl-tRNA synthetase: Dsui_1248.
  L-Selenocysteine => L-Selenocystathionine. O-Succinyl-L-homoserine + L-Selenocysteine <=> L-Selenocystathionine + Succinate (R04946, EC 2.5.1.48). Catalysed by cystathionine gamma-synthase: Dsui_0429.
  Selenite => Hydrogen selenide. Hydrogen selenide + 3 NADP+ + 3 H2O <=> Selenite + 3 NADPH + 5 H+ (R03596, EC 1.8.1.9). Catalysed by thioredoxin reductase (NADPH): Dsui_1689.
  Methylselenic acid => Methaneselenol. 2 NADPH + 2 H+ + Methylselenic acid <=> 2 NADP+ + 2 H2O + Methaneselenol (R09372, EC 1.8.1.9). Catalysed by thioredoxin reductase (NADPH): Dsui_1689.
